Pinene, camphor and geraniol degradation - Pseudomonas mediterranea
KEGG pathway pmed00907
Organism: Pseudomonas mediterranea (Prokaryotes > Bacteria > other Gammaproteobacteria > Pseudomonas)
The steps and any description are KEGG's general ones. This genome's genes are matched to them by orthology.
Class: Metabolism > Metabolism of terpenoids and polyketides

## Reactions
  3-Hydroxy-3-(4-methylpent-3-en-1-yl)glutaryl-CoA => 7-Methyl-3-oxo-6-octenoyl-CoA. 3-Hydroxy-3-(4-methylpent-3-en-1-yl)glutaryl-CoA <=> 7-Methyl-3-oxo-6-octenoyl-CoA + Acetate (R08090, EC 4.1.3.4). Catalysed by hydroxymethylglutaryl-CoA lyase: E3Z27_09885, E3Z27_11455.
  7-Methyl-3-oxo-6-octenoyl-CoA => 5-Methylhex-4-enoyl-CoA. 7-Methyl-3-oxo-6-octenoyl-CoA + CoA <=> 5-Methylhex-4-enoyl-CoA + Acetyl-CoA (R08091, EC 2.3.1.16). Catalysed by acetyl-CoA acyltransferase: E3Z27_08160, fadA (E3Z27_09300).
  (2E)-5-Methylhexa-2,4-dienoyl-CoA => 3-Hydroxy-5-methylhex-4-enoyl-CoA. (2E)-5-Methylhexa-2,4-dienoyl-CoA + H2O <=> 3-Hydroxy-5-methylhex-4-enoyl-CoA (R08093, EC 4.2.1.17). Catalysed by enoyl-CoA hydratase: E3Z27_14875; 3-hydroxyacyl-CoA dehydrogenase / enoyl-CoA hydratase / 3-hydroxybutyryl-CoA epimerase: E3Z27_19470; 3-hydroxyacyl-CoA dehydrogenase / enoyl-CoA hydratase / 3-hydroxybutyryl-CoA epimerase / enoyl-CoA isomerase: fadB (E3Z27_09295).
  3-Hydroxy-5-methylhex-4-enoyl-CoA => 5-Methyl-3-oxo-4-hexenoyl-CoA. 3-Hydroxy-5-methylhex-4-enoyl-CoA + NAD+ <=> 5-Methyl-3-oxo-4-hexenoyl-CoA + NADH + H+ (R08094, EC 1.1.1.35). Catalysed by 3-hydroxyacyl-CoA dehydrogenase / enoyl-CoA hydratase / 3-hydroxybutyryl-CoA epimerase: E3Z27_19470; 3-hydroxyacyl-CoA dehydrogenase / enoyl-CoA hydratase / 3-hydroxybutyryl-CoA epimerase / enoyl-CoA isomerase: fadB.
  5-Methyl-3-oxo-4-hexenoyl-CoA => 3-Methylcrotonyl-CoA. 5-Methyl-3-oxo-4-hexenoyl-CoA + CoA <=> 3-Methylcrotonyl-CoA + Acetyl-CoA (R08095, EC 2.3.1.16). Catalysed by acetyl-CoA acyltransferase: E3Z27_08160, fadA.
  cis-2-Methyl-5-isopropylhexa-2,5-dienoyl-CoA => 3-Hydroxy-2,6-dimethyl-5-methylene-heptanoyl-CoA. cis-2-Methyl-5-isopropylhexa-2,5-dienoyl-CoA + H2O <=> 3-Hydroxy-2,6-dimethyl-5-methylene-heptanoyl-CoA (R06411, EC 4.2.1.17). Catalysed by enoyl-CoA hydratase: E3Z27_14875; 3-hydroxyacyl-CoA dehydrogenase / enoyl-CoA hydratase / 3-hydroxybutyryl-CoA epimerase: E3Z27_19470; 3-hydroxyacyl-CoA dehydrogenase / enoyl-CoA hydratase / 3-hydroxybutyryl-CoA epimerase / enoyl-CoA isomerase: fadB.
  trans-2-Methyl-5-isopropylhexa-2,5-dienoyl-CoA => 3-Hydroxy-2,6-dimethyl-5-methylene-heptanoyl-CoA. trans-2-Methyl-5-isopropylhexa-2,5-dienoyl-CoA + H2O <=> 3-Hydroxy-2,6-dimethyl-5-methylene-heptanoyl-CoA (R06412, EC 4.2.1.17). Catalysed by enoyl-CoA hydratase: E3Z27_14875; 3-hydroxyacyl-CoA dehydrogenase / enoyl-CoA hydratase / 3-hydroxybutyryl-CoA epimerase: E3Z27_19470; 3-hydroxyacyl-CoA dehydrogenase / enoyl-CoA hydratase / 3-hydroxybutyryl-CoA epimerase / enoyl-CoA isomerase: fadB.
  Citronellate => Citronellyl-CoA. Citronellate + CoA + ATP <=> Citronellyl-CoA + AMP + Diphosphate (R08088, EC 6.2.1.-). Catalysed by citronellyl-CoA synthetase: E3Z27_20260.
